EMBL GEMs Comamonas granuli NBRC 101663: Fructose and mannose metabolism
Organism: Comamonas granuli NBRC 101663
3 reactions and 3 genes.
The model file names no subsystems; reactions are grouped by the subsystem or pathway that their identifiers have in BiGG, VMH, KEGG or MetaCyc, so a group may be only a fragment of its pathway.

1. D Fructose 1 phosphate D glyceraldehyde 3 phosphate lyase (FBA2), EC 4.1.2.13
   D-Fructose 1-phosphate <=> Dihydroxyacetone phosphate + D-Glyceraldehyde  (cytosol)
   Genes: WP_042425606.1

2. Mannose 1 phosphate guanylyltransferase (MAN1PT), EC 2.7.7.13
   GTP + H+ + D-Mannose 1-phosphate => GDP-D-mannose + Diphosphate  (cytosol)
   Genes: WP_042421704.1

3. D sorbitol dehydrogenase  D fructose producing (SBTD_D2), EC 1.1.1.15
   NAD+ + D-Sorbitol => D-Fructose + H+ + NADH  (cytosol)
   Genes: WP_042429124.1

Genes: WP_042425606.1, WP_042421704.1, WP_042429124.1